Organism: Durio zibethinus
Source: MapMan bin assignment (PLAZA 5.0)

Genes assigned to this bin (2):
- Duzib093G1198
- Duzib106G1607

MapMan bin: RNA processing > ribonuclease activities > RNA-dependent RNase P complex > component RPP29/POP4
Identifier: 16.6.3.4
Parent bin: RNA processing > ribonuclease activities > RNA-dependent RNase P complex
